DNA replication in Origma solitaria

Class: Genetic information processing. Proteins placed by automatic annotation (unreviewed entries).

Member: ribonucleoside-diphosphate reductase (EC 1.17.4.1). Genes: Rrm1_1 (ORISOL_R10098, A0A7K6DFW5)
  a 2'-deoxyribonucleoside 5'-diphosphate + [thioredoxin]-disulfide + H2O = a ribonucleoside 5'-diphosphate + [thioredoxin]-dithiol [RHEA:23252]
